Organism: Flavivirga rizhaonensis. Proteins placed by automatic annotation (unreviewed entries).

Sub-pathway: 7,8-diaminononanoate from 8-amino-7-oxononanoate (SAM route)
Step 1 of 1: adenosylmethionine--8-amino-7-oxononanoate transaminase (EC 2.6.1.62). Genes: bioA (EM932_18595, A0A4S1DTL9)
  (8S)-8-amino-7-oxononanoate + S-adenosyl-L-methionine = S-adenosyl-4-methylsulfanyl-2-oxobutanoate + (7R,8S)-7,8-diammoniononanoate [RHEA:16861]

Sub-pathway: biotin from 7,8-diaminononanoate
Step 1 of 2: dethiobiotin synthase (EC 6.3.3.3). Genes: bioD (EM932_18605, A0A4S1DRY3)
  (7R,8S)-7,8-diammoniononanoate + CO2 + ATP = (4R,5S)-dethiobiotin + ADP + phosphate + 3 H(+) [RHEA:15805]
Step 2 of 2: biotin synthase (EC 2.8.1.6). Genes: bioB (EM932_18565, A0A4S1DS29)
  (4R,5S)-dethiobiotin + (sulfur carrier)-SH + 2 reduced [2Fe-2S]-[ferredoxin] + 2 S-adenosyl-L-methionine = (sulfur carrier)-H + biotin + 2 5'-deoxyadenosine + 2 L-methionine + 2 oxidized [2Fe-2S]-[ferredoxin] [RHEA:22060]

Pathway: biotin biosynthesis (cofactor biosynthesis) in Flavivirga rizhaonensis.
